Fluorobenzoate degradation - Mycobacterium kansasii ATCC 12478
KEGG pathway mkn00364
Organism: Mycobacterium kansasii ATCC 12478 (Prokaryotes > Bacteria > Actinomycetota > Mycobacterium)
The steps and any description are KEGG's general ones. This genome's genes are matched to them by orthology.
Only part of this genome's gene assignments is listed here.
Class: Metabolism > Xenobiotics biodegradation and metabolism

Reactions
* 5-Fluoromuconolactone => 2-Maleylacetate. 5-Fluoromuconolactone + H2O <=> 2-Maleylacetate + Hydrofluoric acid (R08120, EC 3.1.1.45). Catalysed by carboxymethylenebutenolidase: MKAN_01775, MKAN_04810, MKAN_08250, MKAN_25070.
* 4-Fluoromuconolactone => 2-Maleylacetate. 4-Fluoromuconolactone + H2O <=> 2-Maleylacetate + Hydrofluoric acid (R08121, EC 3.1.1.45). Catalysed by carboxymethylenebutenolidase: MKAN_01775, MKAN_04810, MKAN_08250, MKAN_25070.
